A KEGG organism pathway
Organism: Halioglobus sp. Uisw_031 (Prokaryotes > Bacteria > other Gammaproteobacteria > Halioglobus)
Genes are placed on KEGG's reference pathway by orthology. The organism may not use every step.
Only part of this genome's gene assignments is listed here.

Reactions
  Acetyl-[acyl-carrier protein] + Malonyl-[acyl-carrier protein] => Acetoacetyl-[acp]. Acetyl-[acyl-carrier protein] + Malonyl-[acyl-carrier protein] <=> Acetoacetyl-[acp] + CO2 + Acyl-carrier protein (R04355, EC 2.3.1.179, 2.3.1.41). Catalysed by 3-oxoacyl-[acyl-carrier-protein] synthase I: fabB (ABXT62_03420); 3-oxoacyl-[acyl-carrier-protein] synthase II: fabF (ABXT62_08010).
  Butyryl-[acp] + Malonyl-[acyl-carrier protein] => 3-Oxohexanoyl-[acp]. Butyryl-[acp] + Malonyl-[acyl-carrier protein] <=> 3-Oxohexanoyl-[acp] + CO2 + Acyl-carrier protein (R04952, EC 2.3.1.179, 2.3.1.41). Catalysed by 3-oxoacyl-[acyl-carrier-protein] synthase I: fabB; 3-oxoacyl-[acyl-carrier-protein] synthase II: fabF.
  Hexanoyl-[acp] + Malonyl-[acyl-carrier protein] => 3-Oxooctanoyl-[acp]. Hexanoyl-[acp] + Malonyl-[acyl-carrier protein] <=> 3-Oxooctanoyl-[acp] + CO2 + Acyl-carrier protein (R04957, EC 2.3.1.179, 2.3.1.41). Catalysed by 3-oxoacyl-[acyl-carrier-protein] synthase I: fabB; 3-oxoacyl-[acyl-carrier-protein] synthase II: fabF.
  Octanoyl-[acp] + Malonyl-[acyl-carrier protein] => 3-Oxodecanoyl-[acp]. Octanoyl-[acp] + Malonyl-[acyl-carrier protein] <=> 3-Oxodecanoyl-[acp] + CO2 + Acyl-carrier protein (R04960, EC 2.3.1.179, 2.3.1.41). Catalysed by 3-oxoacyl-[acyl-carrier-protein] synthase I: fabB; 3-oxoacyl-[acyl-carrier-protein] synthase II: fabF.
  Decanoyl-[acp] + Malonyl-[acyl-carrier protein] => 3-Oxododecanoyl-[acp]. Decanoyl-[acp] + Malonyl-[acyl-carrier protein] <=> 3-Oxododecanoyl-[acp] + CO2 + Acyl-carrier protein (R04963, EC 2.3.1.179, 2.3.1.41). Catalysed by 3-oxoacyl-[acyl-carrier-protein] synthase I: fabB; 3-oxoacyl-[acyl-carrier-protein] synthase II: fabF.
  Dodecanoyl-[acyl-carrier protein] + Malonyl-[acyl-carrier protein] => 3-Oxotetradecanoyl-[acp]. Dodecanoyl-[acyl-carrier protein] + Malonyl-[acyl-carrier protein] <=> 3-Oxotetradecanoyl-[acp] + CO2 + Acyl-carrier protein (R04726, EC 2.3.1.179, 2.3.1.41). Catalysed by 3-oxoacyl-[acyl-carrier-protein] synthase I: fabB; 3-oxoacyl-[acyl-carrier-protein] synthase II: fabF.
  Tetradecanoyl-[acp] + Malonyl-[acyl-carrier protein] => 3-Oxohexadecanoyl-[acp]. Tetradecanoyl-[acp] + Malonyl-[acyl-carrier protein] <=> 3-Oxohexadecanoyl-[acp] + CO2 + Acyl-carrier protein (R04968, EC 2.3.1.179, 2.3.1.41). Catalysed by 3-oxoacyl-[acyl-carrier-protein] synthase I: fabB; 3-oxoacyl-[acyl-carrier-protein] synthase II: fabF.
  Acyl-[acyl-carrier protein] + Malonyl-[acyl-carrier protein] => 3-Oxoacyl-[acyl-carrier protein]. Acyl-[acyl-carrier protein] + Malonyl-[acyl-carrier protein] <=> 3-Oxoacyl-[acyl-carrier protein] + CO2 + Acyl-carrier protein (R02768, EC 2.3.1.179, 2.3.1.41). Catalysed by 3-oxoacyl-[acyl-carrier-protein] synthase I: fabB; 3-oxoacyl-[acyl-carrier-protein] synthase II: fabF.
  Hexadecanoyl-[acp] + Malonyl-[acyl-carrier protein] => 3-Oxostearoyl-[acp]. Hexadecanoyl-[acp] + Malonyl-[acyl-carrier protein] <=> 3-Oxostearoyl-[acp] + Acyl-carrier protein + CO2 (R07762, EC 2.3.1.179, 2.3.1.41). Catalysed by 3-oxoacyl-[acyl-carrier-protein] synthase I: fabB; 3-oxoacyl-[acyl-carrier-protein] synthase II: fabF.

The pathway described above: Fatty acid biosynthesis - Halioglobus sp. Uisw_031
KEGG pathway haui00061
Class: Metabolism > Lipid metabolism
